Putrescine degradation in Sylvietta virens

Class: Amine and polyamine degradation. Proteins placed by automatic annotation (unreviewed entries).

Sub-pathway: N-acetylputrescine from putrescine
Step 1 of 1: diamine N-acetyltransferase (EC 2.3.1.57). Genes: Sat1 (SYLVIR_R07574, A0A7L0KWS4)
  an alkane-alpha,omega-diamine + acetyl-CoA = an N-acetylalkane-alpha,omega-diamine + CoA + H(+) [RHEA:11116]
  spermine + acetyl-CoA = N(1)-acetylspermine + CoA + H(+) [RHEA:33099]
  spermidine + acetyl-CoA = N(1)-acetylspermidine + CoA + H(+) [RHEA:28150]
